Organism: Brachypodium distachyon
Source: MapMan bin assignment (PLAZA 5.0)

Genes assigned to this bin (1):
- LOC100841837 (E3 ubiquitin-protein ligase RFI2)

MapMan bin: Protein homeostasis > ubiquitin-proteasome system > ubiquitin-fold protein conjugation > ubiquitin conjugation (ubiquitylation) > ubiquitin-ligase E3 activities > RING-domain E3 ligase activities > RING-H2-class ligase activities > ubiquitin protein ligase (RFI2)
Identifier: 19.2.2.1.4.3.3.6
Parent bin: Protein homeostasis > ubiquitin-proteasome system > ubiquitin-fold protein conjugation > ubiquitin conjugation (ubiquitylation) > ubiquitin-ligase E3 activities > RING-domain E3 ligase activities > RING-H2-class ligase activities
